Organism: Derxia gummosa DSM 723. Proteins placed by automatic annotation (unreviewed entries).

Member: phosphoenolpyruvate carboxykinase (GTP) (EC 4.1.1.32). Genes: pckG (A0A8B6X537)
  oxaloacetate + GTP = phosphoenolpyruvate + GDP + CO2 [RHEA:10388]
Member: pyruvate, water dikinase (EC 2.7.9.2). Genes: ppsA (A0A8B6X9Y8)
  pyruvate + ATP + H2O = phosphoenolpyruvate + AMP + phosphate + 2 H(+) [RHEA:11364]
Member: glucose-6-phosphate isomerase (EC 5.3.1.9). Genes: pgi (A0A8B6X0K0)
  alpha-D-glucose 6-phosphate = beta-D-fructose 6-phosphate [RHEA:11816]
Member: triose-phosphate isomerase (EC 5.3.1.1). Genes: tpiA (A0A8B6X9P0)
  D-glyceraldehyde 3-phosphate = dihydroxyacetone phosphate [RHEA:18585]

Pathway: gluconeogenesis (carbohydrate biosynthesis) in Derxia gummosa DSM 723.
